L-tryptophan biosynthesis in Amnibacterium flavum

Class: Amino-acid biosynthesis. Proteins placed by automatic annotation (unreviewed entries).

Sub-pathway: L-tryptophan from chorismate
Step 1 of 5: anthranilate synthase (EC 4.1.3.27). Genes: trpE (DDQ50_11690, A0A2V1HP99)
  chorismate + L-glutamine = anthranilate + pyruvate + L-glutamate + H(+) [RHEA:21732]
Step 2 of 5: anthranilate phosphoribosyltransferase (EC 2.4.2.18). Genes: trpD (DDQ50_13265, A0A2V1HPY0)
  N-(5-phospho-beta-D-ribosyl)anthranilate + diphosphate = 5-phospho-alpha-D-ribose 1-diphosphate + anthranilate [RHEA:11768]
Step 4 of 5: indole-3-glycerol-phosphate synthase (EC 4.1.1.48). Genes: DDQ50_11705 (A0A2V1HWM4)
  1-(2-carboxyphenylamino)-1-deoxy-D-ribulose 5-phosphate + H(+) = (1S,2R)-1-C-(indol-3-yl)glycerol 3-phosphate + CO2 + H2O [RHEA:23476]
Step 5 of 5: tryptophan synthase (EC 4.2.1.20). Genes: trpA (DDQ50_11715, A0A2V1HQV2), trpB (DDQ50_11710, A0A2V1HTS9)
  (1S,2R)-1-C-(indol-3-yl)glycerol 3-phosphate + L-serine = D-glyceraldehyde 3-phosphate + L-tryptophan + H2O [RHEA:10532]
